Riboflavin metabolism in Halothermothrix orenii H 168 H 168 DSM 9562
Subsystem of EMBL GEMs Halothermothrix orenii H 168 H 168 DSM 9562, a genome-scale metabolic model of Halothermothrix orenii H 168 H 168 DSM 9562. It holds 3 reactions and 3 genes.
The model file names no subsystems; reactions are grouped by the subsystem or pathway that their identifiers have in BiGG, VMH, KEGG or MetaCyc, so a group may be only a fragment of its pathway.

1. ACP1 FMN (ACP1_FMN), EC 3.1.3.2
   FMN + H2O → Phosphate + Riboflavin  (cytosol)
   Genes: WP_012635826.1

2. GTP cyclohydrolase II (GTPCII)
   GTP + 3 H2O → Formate + 2 H+ + Diphosphate + 2 5 Diamino 6 hydroxy 4 5 phosphoribosylamino pyrimidine  (cytosol)
   Genes: WP_012635942.1

3. Diaminohydroxyphosphoribosylaminopyrimidine deaminase (DHPPDA)
   H+ + H2O + 2 5 Diamino 6 hydroxy 4 5 phosphoribosylamino pyrimidine → 5-Amino-6-(5'-phosphoribosylamino)uracil + Ammonium  (cytosol)
   Genes: WP_012635940.1

Genes: WP_012635826.1, WP_012635940.1, WP_012635942.1